Glycerophospholipid metabolism in Pseudoduganella aquatica

Class: Membrane lipid metabolism. Proteins placed by automatic annotation (unreviewed entries).

Member: glycerol-3-phosphate dehydrogenase [NAD(P)(+)] (EC 1.1.1.94); glycerol-3-phosphate dehydrogenase (NAD(+)) (EC 1.1.1.8). Genes: gpsA (GTP77_23420, A0A7X4HFG2)
  sn-glycerol 3-phosphate + NAD(+) = dihydroxyacetone phosphate + NADH + H(+) [RHEA:11092]
  sn-glycerol 3-phosphate + NADP(+) = dihydroxyacetone phosphate + NADPH + H(+) [RHEA:11096]
